# Naphthalene degradation - Xanthomonas hortorum pv. gardneri
KEGG pathway xga00626
Organism: Xanthomonas hortorum pv. gardneri (Prokaryotes > Bacteria > other Gammaproteobacteria > Xanthomonas)
Derived from the reference map by orthology, which does not show that the pathway is active here.
Class: Metabolism > Xenobiotics biodegradation and metabolism

Reactions
1-Hydroxymethylnaphthalene => 1-Naphthaldehyde. 1-Hydroxymethylnaphthalene + NAD+ <=> 1-Naphthaldehyde + NADH + H+ (R06917, EC 1.1.1.1). Catalysed by S-(hydroxymethyl)glutathione dehydrogenase / alcohol dehydrogenase: BI317_19790, BI317_20215; alcohol dehydrogenase, propanol-preferring: BI317_00930.
(2-Naphthyl)methanol => 2-Naphthaldehyde. (2-Naphthyl)methanol + NAD+ <=> 2-Naphthaldehyde + NADH + H+ (R06927, EC 1.1.1.1). Catalysed by S-(hydroxymethyl)glutathione dehydrogenase / alcohol dehydrogenase: BI317_19790, BI317_20215; alcohol dehydrogenase, propanol-preferring: BI317_00930.
